L-valine biosynthesis in Streptomyces cahuitamycinicus

Class: Amino-acid biosynthesis. Proteins placed by automatic annotation (unreviewed entries).

Sub-pathway: L-valine from pyruvate
Step 1 of 4: acetolactate synthase (EC 2.2.1.6). Genes: C1J00_06015 (A0A2N8TVP0), C1J00_06020 (A0A2N8TVP6)
  2 pyruvate + H(+) = (2S)-2-acetolactate + CO2 [RHEA:25249]
Step 2 of 4: ketol-acid reductoisomerase (NADP(+)) (EC 1.1.1.86); ketol-acid reductoisomerase [NAD(P)(+)] (EC 1.1.1.383). Genes: ilvC (C1J00_06025, A0A2N8TVQ1)
  (2R)-2,3-dihydroxy-3-methylbutanoate + NADP(+) = (2S)-2-acetolactate + NADPH + H(+) [RHEA:22068]
  (2R,3R)-2,3-dihydroxy-3-methylpentanoate + NADP(+) = (S)-2-ethyl-2-hydroxy-3-oxobutanoate + NADPH + H(+) [RHEA:13493]
Step 3 of 4: dihydroxy-acid dehydratase (EC 4.2.1.9). Genes: ilvD (C1J00_33165, A0A2N8TGB8)
  (2R)-2,3-dihydroxy-3-methylbutanoate = 3-methyl-2-oxobutanoate + H2O [RHEA:24809]
  (2R,3R)-2,3-dihydroxy-3-methylpentanoate = (S)-3-methyl-2-oxopentanoate + H2O [RHEA:27694]
Step 4 of 4: branched-chain-amino-acid transaminase (EC 2.6.1.42). Genes: C1J00_24740 (A0A2N8TKQ8)
  L-leucine + 2-oxoglutarate = 4-methyl-2-oxopentanoate + L-glutamate [RHEA:18321]
  L-valine + 2-oxoglutarate = 3-methyl-2-oxobutanoate + L-glutamate [RHEA:24813]
  L-isoleucine + 2-oxoglutarate = (S)-3-methyl-2-oxopentanoate + L-glutamate [RHEA:24801]
